A KEGG organism pathway
Organism: Sander vitreus (walleye) (Eukaryotes > Animals > Fishes > other Teleostei)
Genes are placed on KEGG's reference pathway by orthology. The organism may not use every step.
Only part of this genome's gene assignments is listed here.

[Interactions and regulation (reference wiring, genes placed by orthology)]
* Key: -> activation, -| inhibition, => induced expression, =| repressed expression, --- binding, -+- dissociation, ..> indirect effect, -/- lost interaction, ... state change.
* calm3a group (calm3a, calml4a, calm2a, calm1a, 144516980 [CALM], 144533518 [CALM]) --- myo3b/myo3a
* myo3b/myo3a --- actb2/actb1/144518084 [ACTB_G1]
* gng13b -> plcb1 group (plcb1, plcb4b, plcb1l, plcb3)
* plcb1 group -> Diacylglycerol; D-myo-Inositol 1,4,5-trisphosphate
* Diacylglycerol -> prkcab/prkcaa
* prkcab/prkcaa -> 144527590 [TRPC4] (phosphorylation)
* D-myo-Inositol 1,4,5-trisphosphate -> itpr1b/144516758 [ITPR1]
* Arachidonate -> 144527590 [TRPC4]
* Calcium cation -> prkcab/prkcaa
* Calcium cation --- calm3a group
* Calcium cation ..> 144527590 [TRPC4]

[Genes]
* calm3a (144515369): calmodulin [K02183]
* 144516980: calmodulin [K02183]
* calml4a (144531985): calmodulin [K02183]
* calm2a (144532292): calmodulin [K02183]
* 144533518: calmodulin [K02183]
* calm1a (144534919): calmodulin [K02183]
* prkcab (144530339): classical protein kinase C alpha type [K02677; EC 2.7.11.13]
* prkcaa (144536271): classical protein kinase C alpha type [K02677; EC 2.7.11.13]
* 144513473: calcium/calmodulin-dependent protein kinase (CaM kinase) II [K04515; EC 2.7.11.17]
* camk2b1 (144518583): calcium/calmodulin-dependent protein kinase (CaM kinase) II [K04515; EC 2.7.11.17]
* camk2d2 (144523799): calcium/calmodulin-dependent protein kinase (CaM kinase) II [K04515; EC 2.7.11.17]
* camk2b2 (144531615): calcium/calmodulin-dependent protein kinase (CaM kinase) II [K04515; EC 2.7.11.17]
* camk2g2 (144532551): calcium/calmodulin-dependent protein kinase (CaM kinase) II [K04515; EC 2.7.11.17]
* camk2d1 (144534492): calcium/calmodulin-dependent protein kinase (CaM kinase) II [K04515; EC 2.7.11.17]
* camk2g1 (144536073): calcium/calmodulin-dependent protein kinase (CaM kinase) II [K04515; EC 2.7.11.17]
* gng13b (144530341): guanine nucleotide-binding protein G(I)/G(S)/G(O) subunit gamma-13b [K04547]
* itpr1b (144516462): inositol 1,4,5-triphosphate receptor type 1 [K04958]
* 144516758: inositol 1,4,5-triphosphate receptor type 1 [K04958]
* 144527590: transient receptor potential cation channel subfamily C member 4 [K04967]
* 144518084: actin beta/gamma 1 [K05692]
* actb2 (144530278): actin beta/gamma 1 [K05692]
* actb1 (144534374): actin beta/gamma 1 [K05692]
* plcb1 (144532295): phosphatidylinositol phospholipase C, beta [K05858; EC 3.1.4.11]
* plcb4b (144533102): phosphatidylinositol phospholipase C, beta [K05858; EC 3.1.4.11]
* plcb1l (144533148): phosphatidylinositol phospholipase C, beta [K05858; EC 3.1.4.11]
* plcb3 (144534553): phosphatidylinositol phospholipase C, beta [K05858; EC 3.1.4.11]
* myo3b (144525827): myosin III [K08834; EC 2.7.11.1]
* myo3a (144537509): myosin III [K08834; EC 2.7.11.1]

Name of this pathway: Phototransduction - fly - Sander vitreus (walleye)
KEGG pathway svit04745
Class: Organismal Systems > Sensory system
